Organism: Gossypium hirsutum
Source: MapMan bin assignment (PLAZA 5.0)

Genes assigned to this bin (4):
Gohir.A08G187200, Gohir.A10G124100, Gohir.D08G205500, Gohir.D10G152933

MapMan bin: Coenzyme metabolism > chlorophyll metabolism > chlorophyll catabolism > chlorophyllase (CLH)
Identifier: 7.13.2.1
Parent bin: Coenzyme metabolism > chlorophyll metabolism > chlorophyll catabolism
